Thhalv10022883m.g targets
Eutrema salsugineum, PlantRegMap

Method: promoter motif matches that lie in conserved elements or pass the FunTFBS conservation filter

Targets with a functional binding site (FunTFBS) (348):
Thhalv10000101m.g, Thhalv10000152m.g, Thhalv10000230m.g, Thhalv10000335m.g, Thhalv10000343m.g, Thhalv10000355m.g, Thhalv10000404m.g, Thhalv10000566m.g, Thhalv10000626m.g, Thhalv10000627m.g, Thhalv10000731m.g, Thhalv10000810m.g, Thhalv10000837m.g, Thhalv10000986m.g, Thhalv10001012m.g, Thhalv10001029m.g, Thhalv10001426m.g, Thhalv10001596m.g, Thhalv10001724m.g, Thhalv10001965m.g, Thhalv10001970m.g, Thhalv10002026m.g, Thhalv10002033m.g, Thhalv10002492m.g, Thhalv10002674m.g,
Thhalv10002703m.g, Thhalv10002711m.g, Thhalv10002777m.g, Thhalv10002887m.g, Thhalv10003243m.g, Thhalv10003244m.g, Thhalv10003252m.g, Thhalv10003264m.g, Thhalv10003556m.g, Thhalv10003661m.g, Thhalv10003719m.g, Thhalv10003735m.g, Thhalv10003747m.g, Thhalv10003797m.g, Thhalv10003842m.g, Thhalv10003995m.g, Thhalv10004126m.g, Thhalv10004205m.g, Thhalv10004273m.g, Thhalv10004293m.g, Thhalv10004365m.g, Thhalv10004516m.g, Thhalv10004655m.g, Thhalv10004656m.g, Thhalv10004708m.g,
Thhalv10004930m.g, Thhalv10004993m.g, Thhalv10005099m.g, Thhalv10005598m.g, Thhalv10005606m.g, Thhalv10005669m.g, Thhalv10005785m.g, Thhalv10005804m.g, Thhalv10005843m.g, Thhalv10005877m.g, Thhalv10005992m.g, Thhalv10005995m.g, Thhalv10006080m.g, Thhalv10006192m.g, Thhalv10006246m.g, Thhalv10006265m.g, Thhalv10006296m.g, Thhalv10006343m.g, Thhalv10006380m.g, Thhalv10006528m.g, Thhalv10006639m.g, Thhalv10006727m.g, Thhalv10006880m.g, Thhalv10006896m.g, Thhalv10006937m.g,
Thhalv10007000m.g, Thhalv10007061m.g, Thhalv10007161m.g, Thhalv10007226m.g, Thhalv10007264m.g, Thhalv10007275m.g, Thhalv10007414m.g, Thhalv10007493m.g, Thhalv10007682m.g, Thhalv10007705m.g, Thhalv10007727m.g, Thhalv10007737m.g, Thhalv10007936m.g, Thhalv10008371m.g, Thhalv10008378m.g, Thhalv10008406m.g, Thhalv10008476m.g, Thhalv10008504m.g, Thhalv10008633m.g, Thhalv10008700m.g, Thhalv10008753m.g, Thhalv10008754m.g, Thhalv10008756m.g, Thhalv10008757m.g, Thhalv10008846m.g,
Thhalv10008905m.g, Thhalv10009048m.g, Thhalv10009114m.g, Thhalv10009553m.g, Thhalv10009704m.g, Thhalv10009722m.g, Thhalv10009880m.g, Thhalv10009921m.g, Thhalv10010011m.g, Thhalv10010067m.g, Thhalv10010087m.g, Thhalv10010182m.g, Thhalv10010311m.g, Thhalv10010331m.g, Thhalv10010341m.g, Thhalv10010391m.g, Thhalv10010412m.g, Thhalv10010449m.g, Thhalv10010554m.g, Thhalv10010568m.g, Thhalv10010582m.g, Thhalv10010607m.g, Thhalv10010608m.g, Thhalv10010720m.g, Thhalv10010789m.g,
Thhalv10010945m.g, Thhalv10011196m.g, Thhalv10011411m.g, Thhalv10011492m.g, Thhalv10011503m.g, Thhalv10011718m.g, Thhalv10011724m.g, Thhalv10011816m.g, Thhalv10011823m.g, Thhalv10011835m.g, Thhalv10011840m.g, Thhalv10011875m.g, Thhalv10012590m.g, Thhalv10012649m.g, Thhalv10012782m.g, Thhalv10012787m.g, Thhalv10012789m.g, Thhalv10012973m.g, Thhalv10013021m.g, Thhalv10013110m.g, Thhalv10013222m.g, Thhalv10013308m.g, Thhalv10013311m.g, Thhalv10013330m.g, Thhalv10013408m.g,
Thhalv10013428m.g, Thhalv10013476m.g, Thhalv10013515m.g, Thhalv10013563m.g, Thhalv10013627m.g, Thhalv10013656m.g, Thhalv10013691m.g, Thhalv10013912m.g, Thhalv10014012m.g, Thhalv10014054m.g, Thhalv10014221m.g, Thhalv10014278m.g, Thhalv10014300m.g, Thhalv10014333m.g, Thhalv10014364m.g, Thhalv10014380m.g, Thhalv10014443m.g, Thhalv10014535m.g, Thhalv10014537m.g, Thhalv10014558m.g, Thhalv10014644m.g, Thhalv10014688m.g, Thhalv10014833m.g, Thhalv10014834m.g, Thhalv10014927m.g,
Thhalv10014946m.g, Thhalv10014968m.g, Thhalv10014984m.g, Thhalv10014998m.g, Thhalv10015025m.g, Thhalv10015120m.g, Thhalv10015212m.g, Thhalv10015357m.g, Thhalv10015364m.g, Thhalv10015435m.g, Thhalv10016304m.g, Thhalv10016504m.g, Thhalv10016589m.g, Thhalv10016604m.g, Thhalv10016634m.g, Thhalv10016663m.g, Thhalv10016682m.g, Thhalv10016687m.g, Thhalv10016762m.g, Thhalv10016838m.g, Thhalv10016879m.g, Thhalv10016894m.g, Thhalv10016913m.g, Thhalv10016962m.g, Thhalv10017098m.g,
Thhalv10017186m.g, Thhalv10017199m.g, Thhalv10017331m.g, Thhalv10017366m.g, Thhalv10017434m.g, Thhalv10017490m.g, Thhalv10017560m.g, Thhalv10017635m.g, Thhalv10017787m.g, Thhalv10017969m.g, Thhalv10018004m.g, Thhalv10018099m.g, Thhalv10018115m.g, Thhalv10018225m.g, Thhalv10018284m.g, Thhalv10018288m.g, Thhalv10018322m.g, Thhalv10018394m.g, Thhalv10018462m.g, Thhalv10018494m.g, Thhalv10018523m.g, Thhalv10018534m.g, Thhalv10018618m.g, Thhalv10018755m.g, Thhalv10018802m.g,
Thhalv10018857m.g, Thhalv10018946m.g, Thhalv10019024m.g, Thhalv10019168m.g, Thhalv10019228m.g, Thhalv10019239m.g, Thhalv10019242m.g, Thhalv10019245m.g, Thhalv10019591m.g, Thhalv10019600m.g, Thhalv10019885m.g, Thhalv10019934m.g, Thhalv10019972m.g, Thhalv10020029m.g, Thhalv10020271m.g, Thhalv10020309m.g, Thhalv10020379m.g, Thhalv10020504m.g, Thhalv10020532m.g, Thhalv10020566m.g, Thhalv10020671m.g, Thhalv10020687m.g, Thhalv10020751m.g, Thhalv10020783m.g, Thhalv10020878m.g,
Thhalv10020891m.g, Thhalv10020985m.g, Thhalv10020999m.g, Thhalv10021007m.g, Thhalv10021013m.g, Thhalv10021097m.g, Thhalv10021196m.g, Thhalv10021199m.g, Thhalv10021446m.g, Thhalv10021571m.g, Thhalv10021727m.g, Thhalv10021940m.g, Thhalv10022202m.g, Thhalv10022405m.g, Thhalv10022539m.g, Thhalv10022635m.g, Thhalv10022656m.g, Thhalv10022704m.g, Thhalv10022767m.g, Thhalv10023275m.g, Thhalv10023327m.g, Thhalv10023459m.g, Thhalv10023481m.g, Thhalv10023632m.g, Thhalv10023657m.g,
Thhalv10023704m.g, Thhalv10023716m.g, Thhalv10023767m.g, Thhalv10024073m.g, Thhalv10024179m.g, Thhalv10024275m.g, Thhalv10024474m.g, Thhalv10024531m.g, Thhalv10024570m.g, Thhalv10024602m.g, Thhalv10024663m.g, Thhalv10024672m.g, Thhalv10024694m.g, Thhalv10024786m.g, Thhalv10024820m.g, Thhalv10024868m.g, Thhalv10025027m.g, Thhalv10025194m.g, Thhalv10025225m.g, Thhalv10025233m.g, Thhalv10025240m.g, Thhalv10025252m.g, Thhalv10025306m.g, Thhalv10025338m.g, Thhalv10025367m.g,
Thhalv10025389m.g, Thhalv10025544m.g, Thhalv10025671m.g, Thhalv10025677m.g, Thhalv10025735m.g, Thhalv10025739m.g, Thhalv10025865m.g, Thhalv10025919m.g, Thhalv10025970m.g, Thhalv10026157m.g, Thhalv10026183m.g, Thhalv10026195m.g, Thhalv10026220m.g, Thhalv10026267m.g, Thhalv10026287m.g, Thhalv10026346m.g, Thhalv10026347m.g, Thhalv10026733m.g, Thhalv10026789m.g, Thhalv10026821m.g, Thhalv10026996m.g, Thhalv10027463m.g, Thhalv10027590m.g, Thhalv10027630m.g, Thhalv10027747m.g,
Thhalv10027797m.g, Thhalv10027805m.g, Thhalv10027809m.g, Thhalv10027943m.g, Thhalv10028108m.g, Thhalv10028113m.g, Thhalv10028116m.g, Thhalv10028118m.g, Thhalv10028153m.g, Thhalv10028392m.g, Thhalv10028421m.g, Thhalv10028480m.g, Thhalv10028541m.g, Thhalv10028649m.g, Thhalv10028767m.g, Thhalv10028826m.g, Thhalv10028846m.g, Thhalv10028871m.g, Thhalv10029021m.g, Thhalv10029025m.g, Thhalv10029065m.g, Thhalv10029375m.g, Thhalv10029383m.g

Targets with a motif in a conserved element (410):
Thhalv10013216m.g, Thhalv10018178m.g, Thhalv10024255m.g, Thhalv10015006m.g, Thhalv10013806m.g, Thhalv10020730m.g, Thhalv10011051m.g, Thhalv10005495m.g, Thhalv10001155m.g, Thhalv10012394m.g, Thhalv10028165m.g, Thhalv10018237m.g, Thhalv10027627m.g, Thhalv10009678m.g, Thhalv10007717m.g, Thhalv10001800m.g, Thhalv10000154m.g, Thhalv10010203m.g, Thhalv10018320m.g, Thhalv10010046m.g, Thhalv10004997m.g, Thhalv10017824m.g, Thhalv10002616m.g, Thhalv10029093m.g, Thhalv10020498m.g,
Thhalv10023636m.g, Thhalv10008116m.g, Thhalv10020453m.g, Thhalv10011193m.g, Thhalv10019740m.g, Thhalv10014195m.g, Thhalv10025282m.g, Thhalv10005787m.g, Thhalv10006882m.g, Thhalv10010670m.g, Thhalv10002553m.g, Thhalv10017127m.g, Thhalv10012499m.g, Thhalv10010327m.g, Thhalv10000886m.g, Thhalv10012903m.g, Thhalv10006934m.g, Thhalv10011970m.g, Thhalv10028452m.g, Thhalv10019980m.g, Thhalv10013758m.g, Thhalv10009012m.g, Thhalv10013056m.g, Thhalv10018989m.g, Thhalv10020202m.g,
Thhalv10009644m.g, Thhalv10008050m.g, Thhalv10014704m.g, Thhalv10005724m.g, Thhalv10012491m.g, Thhalv10008518m.g, Thhalv10011316m.g, Thhalv10019199m.g, Thhalv10018393m.g, Thhalv10020273m.g, Thhalv10028914m.g, Thhalv10014640m.g, Thhalv10002988m.g, Thhalv10002057m.g, Thhalv10021526m.g, Thhalv10026087m.g, Thhalv10002045m.g, Thhalv10026416m.g, Thhalv10020260m.g, Thhalv10018998m.g, Thhalv10019568m.g, Thhalv10020819m.g, Thhalv10018491m.g, Thhalv10021009m.g, Thhalv10016305m.g,
Thhalv10024128m.g, Thhalv10022608m.g, Thhalv10004405m.g, Thhalv10017387m.g, Thhalv10025836m.g, Thhalv10009659m.g, Thhalv10013947m.g, Thhalv10016157m.g, Thhalv10023375m.g, Thhalv10014751m.g, Thhalv10013903m.g, Thhalv10016414m.g, Thhalv10024547m.g, Thhalv10012900m.g, Thhalv10011350m.g, Thhalv10000004m.g, Thhalv10007423m.g, Thhalv10020367m.g, Thhalv10008052m.g, Thhalv10021099m.g, Thhalv10014588m.g, Thhalv10021412m.g, Thhalv10014095m.g, Thhalv10028051m.g, Thhalv10026589m.g,
Thhalv10021142m.g, Thhalv10020153m.g, Thhalv10008197m.g, Thhalv10013834m.g, Thhalv10018207m.g, Thhalv10022792m.g, Thhalv10022204m.g, Thhalv10026521m.g, Thhalv10001946m.g, Thhalv10028642m.g, Thhalv10028560m.g, Thhalv10013982m.g, Thhalv10019971m.g, Thhalv10017040m.g, Thhalv10011410m.g, Thhalv10000822m.g, Thhalv10021125m.g, Thhalv10021107m.g, Thhalv10012627m.g, Thhalv10008440m.g, Thhalv10014965m.g, Thhalv10002722m.g, Thhalv10020002m.g, Thhalv10013223m.g, Thhalv10005758m.g,
Thhalv10008517m.g, Thhalv10021941m.g, Thhalv10019148m.g, Thhalv10001666m.g, Thhalv10000217m.g, Thhalv10012984m.g, Thhalv10023865m.g, Thhalv10022862m.g, Thhalv10010241m.g, Thhalv10014336m.g, Thhalv10001038m.g, Thhalv10018679m.g, Thhalv10021460m.g, Thhalv10008000m.g, Thhalv10007389m.g, Thhalv10021478m.g, Thhalv10008744m.g, Thhalv10026271m.g, Thhalv10011405m.g, Thhalv10024122m.g, Thhalv10004373m.g, Thhalv10022555m.g, Thhalv10016111m.g, Thhalv10022017m.g, Thhalv10022544m.g,
Thhalv10016187m.g, Thhalv10004621m.g, Thhalv10022306m.g, Thhalv10027557m.g, Thhalv10024414m.g, Thhalv10004890m.g, Thhalv10020821m.g, Thhalv10002484m.g, Thhalv10015459m.g, Thhalv10010434m.g, Thhalv10014107m.g, Thhalv10006618m.g, Thhalv10000134m.g, Thhalv10014244m.g, Thhalv10026042m.g, Thhalv10019309m.g, Thhalv10020996m.g, Thhalv10022738m.g, Thhalv10000280m.g, Thhalv10015190m.g, Thhalv10016012m.g, Thhalv10009978m.g, Thhalv10024345m.g, Thhalv10013974m.g, Thhalv10021028m.g,
Thhalv10013753m.g, Thhalv10005005m.g, Thhalv10003690m.g, Thhalv10019759m.g, Thhalv10000226m.g, Thhalv10001040m.g, Thhalv10007435m.g, Thhalv10024927m.g, Thhalv10020854m.g, Thhalv10014168m.g, Thhalv10018285m.g, Thhalv10014185m.g, Thhalv10006654m.g, Thhalv10010463m.g, Thhalv10020706m.g, Thhalv10003867m.g, Thhalv10012527m.g, Thhalv10004796m.g, Thhalv10020867m.g, Thhalv10027955m.g, Thhalv10026152m.g, Thhalv10014798m.g, Thhalv10005354m.g, Thhalv10016268m.g, Thhalv10016917m.g,
Thhalv10015465m.g, Thhalv10020738m.g, Thhalv10010400m.g, Thhalv10000395m.g, Thhalv10010596m.g, Thhalv10026016m.g, Thhalv10021428m.g, Thhalv10025200m.g, Thhalv10022795m.g, Thhalv10021085m.g, Thhalv10016546m.g, Thhalv10021217m.g, Thhalv10025914m.g, Thhalv10014736m.g, Thhalv10008430m.g, Thhalv10001343m.g, Thhalv10015629m.g, Thhalv10026380m.g, Thhalv10015049m.g, Thhalv10002705m.g, Thhalv10021421m.g, Thhalv10003773m.g, Thhalv10006721m.g, Thhalv10012463m.g, Thhalv10020325m.g,
Thhalv10000258m.g, Thhalv10009583m.g, Thhalv10021802m.g, Thhalv10016991m.g, Thhalv10017282m.g, Thhalv10007440m.g, Thhalv10012640m.g, Thhalv10006641m.g, Thhalv10027785m.g, Thhalv10017137m.g, Thhalv10021259m.g, Thhalv10002300m.g, Thhalv10016812m.g, Thhalv10007028m.g, Thhalv10024874m.g, Thhalv10009970m.g, Thhalv10005862m.g, Thhalv10018440m.g, Thhalv10019236m.g, Thhalv10018233m.g, Thhalv10006282m.g, Thhalv10021479m.g, Thhalv10004873m.g, Thhalv10008738m.g, Thhalv10026337m.g,
Thhalv10006997m.g, Thhalv10000222m.g, Thhalv10006701m.g, Thhalv10002554m.g, Thhalv10021715m.g, Thhalv10014672m.g, Thhalv10024552m.g, Thhalv10009172m.g, Thhalv10020090m.g, Thhalv10015454m.g, Thhalv10010297m.g, Thhalv10009574m.g, Thhalv10013971m.g, Thhalv10021913m.g, Thhalv10024144m.g, Thhalv10018412m.g, Thhalv10015172m.g, Thhalv10020323m.g, Thhalv10028915m.g, Thhalv10015059m.g, Thhalv10013422m.g, Thhalv10004637m.g, Thhalv10029020m.g, Thhalv10001602m.g, Thhalv10005692m.g,
Thhalv10025639m.g, Thhalv10010440m.g, Thhalv10007923m.g, Thhalv10010581m.g, Thhalv10018263m.g, Thhalv10013967m.g, Thhalv10011610m.g, Thhalv10001037m.g, Thhalv10004922m.g, Thhalv10021434m.g, Thhalv10026106m.g, Thhalv10025901m.g, Thhalv10007301m.g, Thhalv10019076m.g, Thhalv10005694m.g, Thhalv10006634m.g, Thhalv10010856m.g, Thhalv10007514m.g, Thhalv10025513m.g, Thhalv10013676m.g, Thhalv10002381m.g, Thhalv10000037m.g, Thhalv10008791m.g, Thhalv10021838m.g, Thhalv10015624m.g,
Thhalv10000781m.g, Thhalv10026172m.g, Thhalv10025073m.g, Thhalv10022216m.g, Thhalv10029481m.g, Thhalv10020172m.g, Thhalv10018764m.g, Thhalv10017217m.g, Thhalv10027807m.g, Thhalv10016315m.g, Thhalv10014318m.g, Thhalv10009090m.g, Thhalv10006603m.g, Thhalv10024763m.g, Thhalv10020168m.g, Thhalv10014020m.g, Thhalv10003358m.g, Thhalv10022326m.g, Thhalv10001663m.g, Thhalv10007843m.g, Thhalv10028992m.g, Thhalv10011556m.g, Thhalv10026582m.g, Thhalv10025477m.g, Thhalv10022958m.g,
Thhalv10025222m.g, Thhalv10024709m.g, Thhalv10025622m.g, Thhalv10026865m.g, Thhalv10018543m.g, Thhalv10026250m.g, Thhalv10003742m.g, Thhalv10018518m.g, Thhalv10009069m.g, Thhalv10018831m.g, Thhalv10000803m.g, Thhalv10002373m.g, Thhalv10021814m.g, Thhalv10010716m.g, Thhalv10002718m.g, Thhalv10009443m.g, Thhalv10017031m.g, Thhalv10004388m.g, Thhalv10014137m.g, Thhalv10007967m.g, Thhalv10027420m.g, Thhalv10019915m.g, Thhalv10026457m.g, Thhalv10000578m.g, Thhalv10018889m.g,
Thhalv10019004m.g, Thhalv10010225m.g, Thhalv10019268m.g, Thhalv10001173m.g, Thhalv10018265m.g, Thhalv10012511m.g, Thhalv10021391m.g, Thhalv10003688m.g, Thhalv10014337m.g, Thhalv10007557m.g, Thhalv10013736m.g, Thhalv10008749m.g, Thhalv10019166m.g, Thhalv10025849m.g, Thhalv10007270m.g, Thhalv10024542m.g, Thhalv10028436m.g, Thhalv10006635m.g, Thhalv10008616m.g, Thhalv10024336m.g, Thhalv10007346m.g, Thhalv10004909m.g, Thhalv10022724m.g, Thhalv10011122m.g, Thhalv10003870m.g,
Thhalv10019253m.g, Thhalv10000897m.g, Thhalv10008965m.g, Thhalv10002661m.g, Thhalv10008980m.g, Thhalv10007216m.g, Thhalv10001902m.g, Thhalv10026232m.g, Thhalv10009035m.g, Thhalv10017408m.g, Thhalv10018658m.g, Thhalv10007527m.g, Thhalv10026959m.g, Thhalv10010373m.g, Thhalv10025457m.g, Thhalv10004869m.g, Thhalv10026558m.g, Thhalv10024681m.g, Thhalv10003285m.g, Thhalv10002565m.g, Thhalv10015182m.g, Thhalv10016643m.g, Thhalv10020615m.g, Thhalv10025555m.g, Thhalv10018716m.g,
Thhalv10008035m.g, Thhalv10022353m.g, Thhalv10014448m.g, Thhalv10017836m.g, Thhalv10008173m.g, Thhalv10026039m.g, Thhalv10008133m.g, Thhalv10017978m.g, Thhalv10025930m.g, Thhalv10013978m.g
